Activation of pre-replication complex

Organism: Arabidopsis lyrata
Source: Plant Reactome R-ALY-9645850

Inferred computationally, by protein orthology, from the curated rice pathway; names of forms and residue numbers follow that pathway's proteins.

Part of: G1/S transition

Steps in order:

1. Association of TOPBP1 with CDC45
Inputs: Homologues of CDC45 + scaffold_202694.1
Outputs: TOPBP1:CDC45
Location: nucleoplasm
Where:
  Homologues of CDC45 = any of LOC9319640, Al_scaffold_0706_1
  TOPBP1:CDC45 = complex of Homologues of CDC45, scaffold_202694.1
Leads to: step 2

2. Recruitment of CDC45
Inputs: MCM10:active pre-RC + TOPBP1:CDC45 [nucleoplasm]
Outputs: MCM10:active pre-RC:CDC45:TOPBP1 [nucleoplasm]
Where:
  MCM10:active pre-RC = complex of MCM2-7, origin of replication, LOC9316415, ORC1-6
  MCM2-7 = complex of LOC9330060, LOC9299489, LOC9320238, LOC9321900, LOC9301414, LOC9311010
  ORC1-6 = complex of Homologues of ORC1, LOC9317582, LOC9309857, fgenesh1_pm.C_scaffold_5000005, LOC9305477, LOC9326690
  Homologues of ORC1 = any of LOC9310855, fgenesh2_kg.7__2868__AT4G14700.1
  MCM10:active pre-RC:CDC45:TOPBP1 = complex of TOPBP1:CDC45, MCM10:active pre-RC
Leads to: step 3

3. Association of RPA proteins with Pre-RC at origin
Inputs: MCM10:active pre-RC:CDC45:TOPBP1 + RPA-B + RPA-C
Outputs: MCM10:active pre-RC:CDC45:TOPBP1:RPA-BC
Location: nucleoplasm
Where:
  RPA-B = complex of Homologues of RPA1B, Homologues of RPA2A, Homologues of RPA3
  Homologues of RPA1B = any of scaffold_600810.1, LOC9300791, LOC9307372
  Homologues of RPA2A = any of LOC9318328, LOC9314828
  Homologues of RPA3 = any of fgenesh2_kg.5__1624__AT3G52630.2, LOC9306107
  RPA-C = complex of Homologues of RPA3, Ghost homologue of RPA1C, Ghost homologue of RPA2C
  MCM10:active pre-RC:CDC45:TOPBP1:RPA-BC = complex of MCM10:active pre-RC:CDC45:TOPBP1, RPA-B, RPA-C
Leads to: step 5, step 4

4. Binding of DNA polymerase epsilon at origin
Inputs: origin of replication + POLE
Outputs: POLE:origin complex
Location: nucleoplasm
Activated by: MCM10:active pre-RC:CDC45:TOPBP1:RPA-BC
Where:
  POLE = complex of Ghost homologue of POLE1, Homologues of POLE2
  Homologues of POLE2 = any of scaffold_401698.1, LOC9308057
  POLE:origin complex = complex of POLE, origin of replication
Leads to: step 5

5. Binding of DNA polymerase alpha:primase at origin
Inputs: DNA polymerase alpha:primase + POLE:origin complex
Outputs: DNA polymerase alpha:primase:POLE:origin complex
Location: nucleoplasm
Where:
  DNA polymerase alpha:primase = complex of Homologues of POLA1, LOC9323199, fgenesh1_pm.C_scaffold_2000779, Ghost homologue of POLA4
  Homologues of POLA1 = any of Al_scaffold_0008_1174, Al_scaffold_0008_1028, fgenesh1_pg.C_scaffold_74000002, fgenesh1_pm.C_scaffold_8002205, fgenesh1_pm.C_scaffold_6002255
  DNA polymerase alpha:primase:POLE:origin complex = complex of Homologues of POLA1, LOC9323199, fgenesh1_pm.C_scaffold_2000779, Ghost homologue of POLA4, 2 Ghost homologue of POLE1, Ghost homologue of POLE2, Homologues of POLE2, origin of replication
Leads on, in another pathway, to: Synthesis of 6-10 nucelotide RNA primer at origin (in DNA replication Initiation)

6. Displacement of CDC6 from pre-replication complex
Inputs: Pre-RC
Outputs: Origin:ORC:MCM2-7 + Homologues of CDC6
Location: nucleoplasm
Where:
  Pre-RC = complex of 2 MCM2-7, ORC1-6, Homologues of CDC6
  Homologues of CDC6 = any of LOC9328453, Al_scaffold_0004_1391
  Origin:ORC:MCM2-7 = complex of 2 MCM2-7, Origin of replication:ORC1-6
  Origin of replication:ORC1-6 = complex of ORC1-6, origin of replication
Leads to: step 7

7. Association of MCM10 with pre-replication complex
Inputs: Origin:ORC:MCM2-7 [nucleoplasm] + LOC9316415 [nucleoplasm]
Outputs: MCM10:active pre-RC

Members (35): Al_scaffold_0004_1391, Al_scaffold_0008_1028, Al_scaffold_0008_1174, Al_scaffold_0706_1, LOC9299489, LOC9300791, LOC9301414, LOC9305477, LOC9306107, LOC9307372, LOC9308057, LOC9309857, LOC9310855, LOC9311010, LOC9314828, LOC9316415, LOC9317582, LOC9318328, LOC9319640, LOC9320238, LOC9321900, LOC9323199, LOC9326690, LOC9328453, LOC9330060, fgenesh1_pg.C_scaffold_74000002, fgenesh1_pm.C_scaffold_2000779, fgenesh1_pm.C_scaffold_5000005, fgenesh1_pm.C_scaffold_6002255, fgenesh1_pm.C_scaffold_8002205, fgenesh2_kg.5__1624__AT3G52630.2, fgenesh2_kg.7__2868__AT4G14700.1, scaffold_202694.1, scaffold_401698.1, scaffold_600810.1